A KEGG organism pathway
Organism: Pseudodesulfovibrio piezophilus (Prokaryotes > Bacteria > Thermodesulfobacteriota > Pseudodesulfovibrio)
Derived from the reference map by orthology, which does not show that the pathway is active here.

[Reactions]
NADP+ => NADPH. Isocitrate + NADP+ <=> 2-Oxoglutarate + CO2 + NADPH + H+ (R00267, EC 1.1.1.42). Catalysed by isocitrate dehydrogenase: icd (BN4_11407).
NADP+ => NADPH. 6-Phospho-D-gluconate + NADP+ <=> D-Ribulose 5-phosphate + CO2 + NADPH + H+ (R01528, EC 1.1.1.44). Catalysed by 6-phosphogluconate dehydrogenase: yqeC (BN4_11754).
NADP+ => NADPH. beta-D-Glucose 6-phosphate + NADP+ <=> D-Glucono-1,5-lactone 6-phosphate + NADPH + H+ (R02736, EC 1.1.1.363, 1.1.1.49). Catalysed by glucose-6-phosphate 1-dehydrogenase: zwf (BN4_11755).

Name of this pathway: Glutathione metabolism - Pseudodesulfovibrio piezophilus
KEGG pathway dpi00480
Class: Metabolism > Metabolism of other amino acids
